Prephenate biosynthesis in Selenihalanaerobacter shriftii

Class: Metabolic intermediate biosynthesis. Proteins placed by automatic annotation (unreviewed entries).

Sub-pathway: prephenate from chorismate
Step 1 of 1: chorismate mutase (EC 5.4.99.5). Genes: SAMN02745118_01163 (A0A1T4LIZ2)
  chorismate = prephenate [RHEA:13897]
